Oscillospiraceae bacterium CE91-St42

Carbohydrate-active enzymes of this genome, by CAZy family (locus or protein name [GenBank protein]).
Taxonomy ID: 2485925
Lineage: cellular organisms; Bacteria; Bacillati; Bacillota; Clostridia; Eubacteriales; Oscillospiraceae; unclassified Oscillospiraceae
Glycoside Hydrolases (GH) in 15 proteins; GlycosylTransferases (GT) in 20 proteins; Carbohydrate Esterases (CE) in 6 proteins; Carbohydrate-Binding Modules (CBM) in 7 proteins

GH3
  CE91St42_32770 [BDE88819.1]
GH13
  CE91St42_03850 [BDE85927.1]
GH18
  CE91St42_36990 [BDE89241.1]
GH24+GH25
  CE91St42_35630 [BDE89105.1]
GH25
  CE91St42_22260 [BDE87768.1]
GH25+CBM50
  CE91St42_30220 (fragment) [BDE88564.1]
GH77
  CE91St42_11880 [BDE86730.1]
GH112
  CE91St42_17890 (LnbP) [BDE87331.1]
GH190
  CE91St42_06760 (SleC) [BDE86218.1]
  CE91St42_21970 [BDE87739.1]
GT2
  CE91St42_09470 [BDE86489.1]
  CE91St42_08830 [BDE86425.1]
  CE91St42_12840 (YkcG) [BDE86826.1]
  CE91St42_16190 (EpsJ) [BDE87161.1]
  CE91St42_32070 [BDE88749.1]
  CE91St42_12500 [BDE86792.1]
GT4
  CE91St42_21510 [BDE87693.1]
  CE91St42_21500 [BDE87692.1]
GT5
  CE91St42_09110 (GlgA) [BDE86453.1]
GT26
  CE91St42_09880 [BDE86530.1]
GT28
  CE91St42_31890 [BDE88731.1]
  CE91St42_11960 (Murg1) [BDE86738.1]
GT35
  CE91St42_09120 (GlgP) [BDE86454.1]
GT39
  CE91St42_09020 [BDE86444.1]
GT51
  CE91St42_21330 (PbpA) [BDE87675.1]
GT84+GH189+GH94
  CE91St42_18110 [BDE87353.1]
GT119
  CE91St42_11950 (SpovE) [BDE86737.1]
  CE91St42_27890 [BDE88331.1]
  CE91St42_21850 [BDE87727.1]
GT121
  CE91St42_16200 [BDE87162.1]
CE4
  CE91St42_05430 [BDE86085.1]
  CE91St42_08920 [BDE86434.1]
CE7
  CE91St42_27090 [BDE88251.1]
CE9
  CE91St42_06780 (Naga_1) [BDE86220.1]
  CE91St42_27220 (Naga_2) [BDE88264.1]
CEnc
  CE91St42_27080 [BDE88250.1]
CBM48+GH13
  CE91St42_09080 (GlgB) [BDE86450.1]
CBM50
  CE91St42_30230 (fragment) [BDE88565.1]
  CE91St42_12660 [BDE86808.1]
  CE91St42_04020 [BDE85944.1]
  CE91St42_32870 [BDE88829.1]
CBM50+CBM50+GH18
  CE91St42_21880 (YaaH) [BDE87730.1]